Alpha-ribazole biosynthesis in Rhodopseudomonas faecalis

Class: Nucleoside biosynthesis. Proteins placed by automatic annotation (unreviewed entries).

Sub-pathway: alpha-ribazole from 5,6-dimethylbenzimidazole
Step 1 of 2: nicotinate-nucleotide--dimethylbenzimidazole phosphoribosyltransferase (EC 2.4.2.21). Genes: cobT (BJ122_10851, A0A318TEH3), cobT (BJ122_106106, A0A318TP00)
  5,6-dimethylbenzimidazole + nicotinate beta-D-ribonucleotide = alpha-ribazole 5'-phosphate + nicotinate + H(+) [RHEA:11196]
